L-leucine biosynthesis in Rhizobium pisi

Class: Amino-acid biosynthesis. Proteins placed by automatic annotation (unreviewed entries).

Sub-pathway: L-leucine from 3-methyl-2-oxobutanoate
Step 1 of 4: 2-isopropylmalate synthase (EC 2.3.3.13). Genes: leuA (FHS26_004568, A0A427MGB3)
  3-methyl-2-oxobutanoate + acetyl-CoA + H2O = (2S)-2-isopropylmalate + CoA + H(+) [RHEA:21524]
Step 2 of 4: 3-isopropylmalate dehydratase (EC 4.2.1.33). Genes: leuC (FHS26_002965, A0A3R9AFE3), leuD (FHS26_002820, A0A427MYT2)
  (2R,3S)-3-isopropylmalate = (2S)-2-isopropylmalate [RHEA:32287]
Step 3 of 4: 3-isopropylmalate dehydrogenase (EC 1.1.1.85). Genes: leuB (FHS26_002818, A0A3R9AVR5)
  (2R,3S)-3-isopropylmalate + NAD(+) = 4-methyl-2-oxopentanoate + CO2 + NADH [RHEA:32271]
Step 4 of 4: branched-chain-amino-acid transaminase (EC 2.6.1.42). Genes: FHS26_000984 (A0A427N670)
  L-isoleucine + 2-oxoglutarate = (S)-3-methyl-2-oxopentanoate + L-glutamate [RHEA:24801]
  L-leucine + 2-oxoglutarate = 4-methyl-2-oxopentanoate + L-glutamate [RHEA:18321]
  L-valine + 2-oxoglutarate = 3-methyl-2-oxobutanoate + L-glutamate [RHEA:24813]
